Organism: Tripterygium wilfordii
Source: MapMan bin assignment (PLAZA 5.0)

Genes assigned to this bin (2):
- TWI09G0365
- TWI53G0577

MapMan bin: Solute transport > carrier-mediated transport > APC superfamily > AAAP family > proline transporter (ProT)
Identifier: 24.2.3.4.3
Parent bin: Solute transport > carrier-mediated transport > APC superfamily > AAAP family
